Pyridoxal 5'-phosphate biosynthesis in Streptomyces griseofuscus

Class: Cofactor biosynthesis. Proteins placed by automatic annotation (unreviewed entries).

Member: pyridoxal 5'-phosphate synthase (glutamine hydrolyzing) (EC 4.3.3.6). Genes: pdxS (CQW44_16530, A0A3R8QGM2)
  aldehydo-D-ribose 5-phosphate + D-glyceraldehyde 3-phosphate + L-glutamine = pyridoxal 5'-phosphate + L-glutamate + phosphate + 3 H2O + H(+) [RHEA:31507]
Member: pyridoxal 5'-phosphate synthase (glutamine hydrolyzing) (EC 4.3.3.6); glutaminase (EC 3.5.1.2). Genes: pdxT (CQW44_16525, A0A1X4H3J7)
  aldehydo-D-ribose 5-phosphate + D-glyceraldehyde 3-phosphate + L-glutamine = pyridoxal 5'-phosphate + L-glutamate + phosphate + 3 H2O + H(+) [RHEA:31507]
  L-glutamine + H2O = L-glutamate + NH4(+) [RHEA:15889]
